Lipoprotein biosynthesis (signal peptide cleavage) in Parapusillimonas granuli

Class: Protein modification. Proteins placed by automatic annotation (unreviewed entries).

Other members. Genes: lspA (H0A72_16775, A0A853G126)
